Quorum sensing - Lacticaseibacillus pabuli
KEGG pathway lpab02024
Organism: Lacticaseibacillus pabuli (Prokaryotes > Bacteria > Bacilli > Lacticaseibacillus)
Derived from the reference map by orthology, which does not show that the pathway is active here.
Only part of this genome's gene assignments is listed here.
Class: Cellular Processes > Cellular community - prokaryotes

Genes:
- PQ472_02845: aminodeoxychorismate/anthranilate synthase component II [K01658; EC 4.1.3.27]
- secA2 (PQ472_02235): preprotein translocase subunit SecA [K03070; EC 7.4.2.8]
- secA (PQ472_08675): preprotein translocase subunit SecA [K03070; EC 7.4.2.8]
- secE (PQ472_02720): preprotein translocase subunit SecE [K03073]
- secG (PQ472_08480): preprotein translocase subunit SecG [K03075]
- ffh (PQ472_05525): signal recognition particle subunit SRP54 [K03106; EC 3.6.5.4]
- ftsY (PQ472_05500): fused signal recognition particle receptor [K03110]
- yajC (PQ472_03810): preprotein translocase subunit YajC [K03210]
- PQ472_00025: YidC/Oxa1 family membrane protein insertase [K03217]
- ribD (PQ472_03200): diaminohydroxyphosphoribosylaminopyrimidine deaminase / 5-amino-6-(5-phosphoribosylamino)uracil reductase [K11752; EC 3.5.4.26, 1.1.1.193]
- PQ472_11165: peptide ABC transporter substrate-binding protein [K15580]
